Riboflavin/FAD biosynthesis in Fenollaria massiliensis C0061C2

Genome GCF_023347705.1 (Clostridia); 1 of 12 orthologous groups present.

- RibF1, FAD synthase (COG0196; EC 2.7.7.2): M1R53_RS04915 (WP_249242184.1, 299 aa)
  FMN + ATP + H(+) = FAD + diphosphate
Not found in this genome: ribA (COG0807), gch3 (COG2429), ArfB (COG1402), RibD1 (COG0117), RibD2 (COG1985), RibB (COG0108), RibE (COG0054), RibC (COG0307), RibCA (COG1731), RifK (COG1339), RibL (COG0615)
